Organism: Cenchrus purpureus
Source: MapMan bin assignment (PLAZA 5.0)

Genes assigned to this bin (1):
- GWHGAORA043543

MapMan bin: Cell cycle organisation > mitosis and meiosis > meiotic recombination > meiotic crossover > class I interference-sensitive crossover pathway > accessory protein (BVF1)
Identifier: 13.3.5.5.1.9
Parent bin: Cell cycle organisation > mitosis and meiosis > meiotic recombination > meiotic crossover > class I interference-sensitive crossover pathway
